L-proline biosynthesis in Pedobacter lusitanus

Class: Amino-acid biosynthesis. Proteins placed by automatic annotation (unreviewed entries).

Sub-pathway: L-glutamate 5-semialdehyde from L-glutamate
Step 1 of 2: glutamate 5-kinase (EC 2.7.2.11). Genes: proB (TH53_07670, A0A0D0GNQ7)
  L-glutamate + ATP = L-glutamyl 5-phosphate + ADP [RHEA:14877]
Step 2 of 2: glutamate-5-semialdehyde dehydrogenase (EC 1.2.1.41). Genes: proA (TH53_07665, A0A0D0FZ43)
  L-glutamate 5-semialdehyde + phosphate + NADP(+) = L-glutamyl 5-phosphate + NADPH + H(+) [RHEA:19541]

Sub-pathway: L-proline from L-glutamate 5-semialdehyde
Step 1 of 1: pyrroline-5-carboxylate reductase (EC 1.5.1.2). Genes: proC (TH53_11495, A0A0D0F623)
  L-proline + NADP(+) = (S)-1-pyrroline-5-carboxylate + NADPH + 2 H(+) [RHEA:14109]
  L-proline + NAD(+) = (S)-1-pyrroline-5-carboxylate + NADH + 2 H(+) [RHEA:14105]

Not placed at a step:
Other members. Genes: rocD (TH53_06925, A0A0D0F8A6)
